L-ascorbate biosynthesis via UDP-alpha-D-glucuronate pathway in Neomonachus schauinslandi

Class: Cofactor biosynthesis. Proteins placed by automatic annotation (unreviewed entries).

Sub-pathway: L-ascorbate from UDP-alpha-D-glucuronate
Step 4 of 4: L-gulonolactone oxidase (EC 1.1.3.8). Genes: LOC110588464 (A0A8M1M4P5), LOC123324322 (A0A8M1M6Y1)
  L-gulono-1,4-lactone + O2 = L-ascorbate + H2O2 + H(+) [RHEA:32363]
